# Proteasome - Sphaerodactylus townsendi (Townsend's least gecko)
KEGG pathway stow03050
Organism: Sphaerodactylus townsendi (Townsend's least gecko) (Eukaryotes > Animals > Reptiles > Squamata)
Derived from the reference map by orthology, which does not show that the pathway is active here.
Class: Genetic Information Processing > Folding, sorting and degradation

[Genes]
- PSMA1 (125427283): proteasome subunit alpha type-1 [K02725; EC 3.4.25.1]
- PSMA2 (125440803): proteasome subunit alpha type-2 [K02726; EC 3.4.25.1]
- PSMA3 (125427317): proteasome subunit alpha type-3 [K02727; EC 3.4.25.1]
- PSMA4 (125424700): proteasome subunit alpha type-4 [K02728; EC 3.4.25.1]
- PSMA5 (125432753): proteasome subunit alpha type-5 [K02729; EC 3.4.25.1]
- PSMA6 (125426961): proteasome subunit alpha type-6 [K02730; EC 3.4.25.1]
- PSMA7 (125433075): proteasome subunit alpha type-7 [K02731; EC 3.4.25.1]
- PSMB1 (125427401): proteasome subunit beta type-1 [K02732; EC 3.4.25.1]
- PSMB2 (125435916): proteasome subunit beta type-2 isoform X1 [K02734; EC 3.4.25.1]
- PSMB3 (125445207): proteasome subunit beta type-3 [K02735; EC 3.4.25.1]
- PSMB4 (125440937): proteasome subunit beta type-4 [K02736; EC 3.4.25.1]
- PSMB5 (125444816): proteasome subunit beta type-5 [K02737; EC 3.4.25.1]
- 125425467: proteasome subunit beta type-6-like [K02738; EC 3.4.25.1]
- PSMB7 (125442176): proteasome subunit beta type-7 [K02739; EC 3.4.25.1]
- PSMB8 (125428909): proteasome subunit beta type-8 [K02740; EC 3.4.25.1]
- PSMB9 (125428847): proteasome subunit beta type-9 [K02741; EC 3.4.25.1]
- PSMD2 (125437962): 26S proteasome regulatory subunit N1 [K03028]
- PSMD14 (125426785): 26S proteasome non-ATPase regulatory subunit 14 [K03030]
- PSMD8 (125435762): 26S proteasome regulatory subunit N12 [K03031]
- PSMD1 (125434885): 26S proteasome regulatory subunit N2 [K03032]
- PSMD3 (125445048): 26S proteasome regulatory subunit N3 [K03033]
- PSMD12 (125430025): 26S proteasome regulatory subunit N5 [K03035]
- PSMD11 (125444827): 26S proteasome regulatory subunit N6 [K03036]
- PSMD6 (125429885): 26S proteasome regulatory subunit N7 [K03037]
- PSMD13 (125427195): 26S proteasome regulatory subunit N9 [K03039]
- PSMC2 (125435036): 26S proteasome regulatory subunit T1 [K03061]
- PSMC1 (125426635): 26S proteasome regulatory subunit T2 [K03062]
- PSMC4 (125434483): 26S proteasome regulatory subunit T3 [K03063]
- PSMC6 (125426427): 26S proteasome regulatory subunit T4 [K03064]
- PSMC3 (125426160): 26S proteasome regulatory subunit T5 [K03065]
- PSMC5 (125445165): 26S proteasome regulatory subunit T6 [K03066]
- 125435373: interferon gamma [K04687]
- ADRM1 (125432418): 26S proteasome regulatory subunit N13 [K06691]
- PSMD9 (125442812): 26S proteasome regulatory subunit N4 [K06693]
- PSME2 (125444727): proteasome activator subunit 2 (PA28 beta) [K06697]
- 125437554: proteasome activator subunit 3 (PA28 gamma) [K06698]
- PSME3 (125444594): proteasome activator subunit 3 (PA28 gamma) [K06698]
- PSME4 (125445576): proteasome activator subunit 4 [K06699]
- PSMF1 (125433937): proteasome inhibitor subunit 1 (PI31) [K06700]
- SEM1 (125440832): 26 proteasome complex subunit DSS1 [K10881]
- PSMB11 (125444416): proteasome subunit beta type-11 [K11598; EC 3.4.25.1]
- POMP (125431462): proteasome maturation protein [K11599]
